A KEGG organism pathway
Organism: Micrococcus yunnanensis (Prokaryotes > Bacteria > Actinomycetota > Micrococcus)
The steps and any description are KEGG's general ones. This genome's genes are matched to them by orthology.
Only part of this genome's gene assignments is listed here.

## Reaction sequence 1
(1) D-Glucose 1-phosphate => dTDP-glucose. dTTP + D-Glucose 1-phosphate <=> Diphosphate + dTDP-glucose (R02328, EC 2.7.7.24). Catalysed by glucose-1-phosphate thymidylyltransferase: rfbA (M8233_02580).
(2) dTDP-glucose => dTDP-4-oxo-6-deoxy-D-glucose. dTDP-glucose <=> dTDP-4-oxo-6-deoxy-D-glucose + H2O (R06513, EC 4.2.1.46). Catalysed by dTDP-glucose 4,6-dehydratase: rfbB (M8233_02610).
(3) dTDP-4-oxo-6-deoxy-D-glucose <=> dTDP-4-dehydro-beta-L-rhamnose (R06514, EC 5.1.3.13). Catalysed by dTDP-4-dehydrorhamnose 3,5-epimerase/reductase: M8233_02615.
(4) dTDP-4-dehydro-beta-L-rhamnose => dTDP-L-rhamnose. dTDP-L-rhamnose + NADP+ <=> dTDP-4-dehydro-beta-L-rhamnose + NADPH + H+ (R02777, EC 1.1.1.133). Catalysed by dTDP-4-dehydrorhamnose 3,5-epimerase/reductase: M8233_02615.

## Reaction sequence 2
(1) UDP-N-acetyl-alpha-D-glucosamine <=> UDP-N-acetyl-D-mannosamine (R00420, EC 5.1.3.14). Catalysed by UDP-N-acetylglucosamine 2-epimerase (non-hydrolysing): wecB (M8233_04235).
(2) UDP-N-acetyl-D-mannosamine => UDP-N-acetyl-D-mannosaminouronate. UDP-N-acetyl-D-mannosamine + 2 NAD+ + H2O <=> UDP-N-acetyl-D-mannosaminouronate + 2 NADH + 2 H+ (R03317, EC 1.1.1.336). Catalysed by UDP-N-acetyl-D-mannosaminuronic acid dehydrogenase: wecC (M8233_04210).

## Further reactions
* UDP-glucose => UDP-glucuronate. UDP-glucose + H2O + 2 NAD+ <=> UDP-glucuronate + 2 NADH + 2 H+ (R00286, EC 1.1.1.22). Catalysed by UDPglucose 6-dehydrogenase: M8233_04095.
* D-Mannose 1-phosphate <=> GDP-mannose. GTP + D-Mannose 1-phosphate <=> Diphosphate + GDP-mannose (R00885, EC 2.7.7.13). Catalysed by mannose-1-phosphate guanylyltransferase: M8233_02205.
* D-Glucose 1-phosphate <=> UDP-glucose. UTP + D-Glucose 1-phosphate <=> Diphosphate + UDP-glucose (R00289, EC 2.7.7.9). Catalysed by UTP--glucose-1-phosphate uridylyltransferase: galU (M8233_04170).
* N-Acetyl-alpha-D-glucosamine 1-phosphate => UDP-N-acetyl-alpha-D-glucosamine. UTP + N-Acetyl-alpha-D-glucosamine 1-phosphate <=> Diphosphate + UDP-N-acetyl-alpha-D-glucosamine (R00416, EC 2.7.7.23). Catalysed by bifunctional UDP-N-acetylglucosamine pyrophosphorylase / glucosamine-1-phosphate N-acetyltransferase: glmU (M8233_02490).

The pathway described above: O-Antigen nucleotide sugar biosynthesis - Micrococcus yunnanensis
KEGG pathway myu00541
Class: Metabolism > Glycan biosynthesis and metabolism

## Modules complete in this genome
* dTDP-L-Rha biosynthesis, Glc-1P => dTDP-L-Rha (M00793)
* UDP-ManNAcA biosynthesis, UDP-GlcNAc => UDP-ManNAcA (M01014)
